L-serine biosynthesis in Kineococcus rhizosphaerae

Class: Amino-acid biosynthesis. Proteins placed by automatic annotation (unreviewed entries).

Sub-pathway: L-serine from 3-phospho-D-glycerate
Step 1 of 3: phosphoglycerate dehydrogenase (EC 1.1.1.95); 2-oxoglutarate reductase (EC 1.1.1.399). Genes: CLV37_101711 (A0A2T0RBB6)
  (2R)-3-phosphoglycerate + NAD(+) = 3-phosphooxypyruvate + NADH + H(+) [RHEA:12641]
  (R)-2-hydroxyglutarate + NAD(+) = 2-oxoglutarate + NADH + H(+) [RHEA:49612]
Step 2 of 3: phosphoserine transaminase (EC 2.6.1.52). Genes: serC (CLV37_10920, A0A2T0R0H3)
  O-phospho-L-serine + 2-oxoglutarate = 3-phosphooxypyruvate + L-glutamate [RHEA:14329]
  4-(phosphooxy)-L-threonine + 2-oxoglutarate = (R)-3-hydroxy-2-oxo-4-phosphooxybutanoate + L-glutamate [RHEA:16573]
Step 3 of 3: phosphoserine phosphatase (EC 3.1.3.3). Genes: CLV37_101278 (A0A2T0RA55)
  O-phospho-D-serine + H2O = D-serine + phosphate [RHEA:24873]
  O-phospho-L-serine + H2O = L-serine + phosphate [RHEA:21208]
